# Multi-process regulation > Rop-GTPase regulatory system > small GTPase (ROP)

Organism: Helianthus annuus
Source: MapMan bin assignment (PLAZA 5.0)

Genes assigned to this bin (14):
HanXRQChr01g0004961, HanXRQChr09g0239361, HanXRQChr09g0256811, HanXRQChr09g0272051, HanXRQChr10g0300901, HanXRQChr10g0318691, HanXRQChr13g0414581, HanXRQChr14g0441781, HanXRQChr15g0483881, HanXRQChr16g0503631, HanXRQChr16g0531521, HanXRQChr17g0552471, HanXRQChr17g0554771, HanXRQChr17g0557661

Identifier: 27.4.1
Parent bin: Multi-process regulation > Rop-GTPase regulatory system
